A KEGG organism pathway
Organism: Halotalea alkalilenta (Prokaryotes > Bacteria > other Gammaproteobacteria > Halotalea)
Genes are placed on KEGG's reference pathway by orthology. The organism may not use every step.
Only part of this genome's gene assignments is listed here.

[Reactions]
1-Acyl-sn-glycerol 3-phosphate => Phosphatidate. Phosphatidate + CoA <=> 1-Acyl-sn-glycerol 3-phosphate + Acyl-CoA (R02241, EC 2.3.1.51). Catalysed by 1-acyl-sn-glycerol-3-phosphate acyltransferase: A5892_19320.
Glycerol => sn-Glycerol 3-phosphate. ATP + Glycerol <=> ADP + sn-Glycerol 3-phosphate (R00847, EC 2.7.1.30). Catalysed by glycerol kinase: A5892_04115, A5892_09315.
1,2-Diacyl-sn-glycerol => Phosphatidate. ATP + 1,2-Diacyl-sn-glycerol <=> ADP + Phosphatidate (R02240, EC 2.7.1.107). Catalysed by diacylglycerol kinase (ATP): A5892_18195.
Glycerol <=> Glycerone. Glycerol + NAD+ <=> Glycerone + NADH + H+ (R01034, EC 1.1.1.6). Catalysed by glycerol dehydrogenase: A5892_04160.
D-Glyceraldehyde <=> D-Glycerate. D-Glyceraldehyde + NAD+ + H2O <=> D-Glycerate + NADH + H+ (R01752, EC 1.2.1.3). Catalysed by aldehyde dehydrogenase (NAD+): A5892_01990, A5892_04860, A5892_18290.
D-Glycerate => 2-Phospho-D-glycerate. D-Glycerate + ATP <=> 2-Phospho-D-glycerate + ADP (R08572, EC 2.7.1.165). Catalysed by glycerate 2-kinase: A5892_18470.
Glycerol <=> D-Glyceraldehyde. Glycerol + NADP+ <=> D-Glyceraldehyde + NADPH + H+ (R01041, EC 1.1.1.2). Catalysed by alcohol dehydrogenase (NADP+): A5892_01565.
Acyl-[acyl-carrier protein] => Acyl phosphate. Acyl-[acyl-carrier protein] + Orthophosphate <=> Acyl phosphate + Acyl-carrier protein (R12240, EC 2.3.1.274). Catalysed by phosphate acyltransferase: A5892_11175.

Name of this pathway: Glycerolipid metabolism - Halotalea alkalilenta
KEGG pathway haa00561
Class: Metabolism > Lipid metabolism
